2-deoxy-D-ribose 1-phosphate degradation in Mycobacterium celatum

Class: Carbohydrate degradation. Proteins placed by automatic annotation (unreviewed entries).

Sub-pathway: D-glyceraldehyde 3-phosphate and acetaldehyde from 2-deoxy-alpha-D-ribose 1-phosphate
Step 2 of 2: deoxyribose-phosphate aldolase (EC 4.1.2.4). Genes: deoC (AWB95_17215, A0A1X1RMV7)
  2-deoxy-D-ribose 5-phosphate = D-glyceraldehyde 3-phosphate + acetaldehyde [RHEA:12821]
